Heparin biosynthesis in Mus caroli

Class: Glycan metabolism. Proteins placed by automatic annotation (unreviewed entries).

Member: heparosan-N-sulfate-glucuronate 5-epimerase (EC 5.1.3.17). Genes: Glce (A0A6P5Q6S2)
  [heparosan-N-sulfate](n) = [heparan-N-sulfate](n) [RHEA:20197]
Member: [heparan sulfate]-glucosamine N-sulfotransferase (EC 2.8.2.8). Genes: Ndst1 (A0A6P7QLT9)
  alpha-D-glucosaminyl-[heparan sulfate](n) + 3'-phosphoadenylyl sulfate = N-sulfo-alpha-D-glucosaminyl-[heparan sulfate](n) + adenosine 3',5'-bisphosphate + 2 H(+) [RHEA:21980]
Other members. Genes: LOC110291107 (A0A6P5P9M9), LOC110290928 (A0A6P5PGC6), Ndst2 (A0A6P5R031)
